Pathway: Hippo signaling pathway - fly - Equus asinus (ass)
KEGG pathway eai04391
Organism: Equus asinus (ass) (Eukaryotes > Animals > Mammals > Perissodactyla)
The steps and any description are KEGG's general ones. This genome's genes are matched to them by orthology.
Class: Environmental Information Processing > Signal transduction

Interactions and regulation (reference wiring, genes placed by orthology):
Key: -> activation, -| inhibition, => induced expression, =| repressed expression, --- binding, -+- dissociation, ..> indirect effect, -/- lost interaction, ... state change.
FJX1 -| DCHS2/DCHS1
DCHS2/DCHS1 --- FAT4
CSNK1E -> FAT4 (phosphorylation)
LIX1L -> FAT4
LLGL2/LLGL1 -| PRKCI
PRKCI -> RASSF4/RASSF2 (indirect effect)
RASSF4/RASSF2 -| STK3
STK3 -> LATS2/LATS1; MOB1A/MOB1B (phosphorylation)
LATS2/LATS1 -| YAP1 (phosphorylation)
ACTB/ACTG1/106842058 [ACTB_G1] -| LATS2/LATS1 (indirect effect)
RERE --- FAT4
FJX1 -> FAT4
TP63 -> STK3
MAPK8/MAPK10/MAPK9 -| LATS2/LATS1 (indirect effect)
NF2 --- WWC1
NF2 -> SAV1
WWC1 -> SAV1
the complex of YAP1 + TEAD4 group (TEAD4, TEAD1, TEAD3, TEAD2) => CCNE2/CCNE1; MYC; WWC1; FJX1; CRB1/CRB2; WNT1
CRB1/CRB2 --- CRB1/CRB2
WTIP/LIMD1/AJUBA -| SAV1; LATS2/LATS1
LLGL2/LLGL1 -| YAP1 (indirect effect)
the complex of TSHZ2/TSHZ1/TSHZ3 + YAP1 => MYC

Genes:
WNT1 (106836901): proto-oncogene Wnt-1 [K03209]
PPP2R1A (106822667): serine/threonine-protein phosphatase 2A 65 kDa regulatory subunit A alpha isoform [K03456]
PPP2R1B (106840324): serine/threonine-protein phosphatase 2A 65 kDa regulatory subunit A beta isoform isoform X2 [K03456]
PARD3 (106836623): partitioning defective 3 homolog isoform X1 [K04237]
PPP2R2A (106834013): serine/threonine-protein phosphatase 2A 55 kDa regulatory subunit B alpha isoform isoform X1 [K04354]
PPP2R2B (106839823): LOW QUALITY PROTEIN: serine/threonine-protein phosphatase 2A 55 kDa regulatory subunit B beta isoform [K04354]
PPP2R2D (106841056): serine/threonine-protein phosphatase 2A 55 kDa regulatory subunit B delta isoform isoform X1 [K04354]
PPP2R2C (106844478): protein phosphatase 2, regulatory subunit B, gamma isoform X1 [K04354]
MYC (106824829): myc proto-oncogene protein isoform X3 [K04377]
PPP2CB (106824437): serine/threonine-protein phosphatase 2A catalytic subunit beta isoform [K04382; EC 3.1.3.16]
PPP2CA (106834655): serine/threonine-protein phosphatase 2A catalytic subunit alpha isoform [K04382; EC 3.1.3.16]
STK3 (106835440): serine/threonine-protein kinase 3 [K04412]
MAPK8 (106831384): mitogen-activated protein kinase 8 isoform X1 [K04440; EC 2.7.11.24]
MAPK10 (106839421): mitogen-activated protein kinase 10 isoform X2 [K04440; EC 2.7.11.24]
MAPK9 (106843729): mitogen-activated protein kinase 9 isoform X1 [K04440; EC 2.7.11.24]
SMAD1 (106829165): mothers against decapentaplegic homolog 1 [K04676]
RERE (106847601): arginine-glutamic acid dipeptide repeats protein isoform X1 [K05628]
ACTB (106827323): actin, cytoplasmic 1 [K05692]
106842058: actin, cytoplasmic 2-like [K05692]
ACTG1 (106845778): actin, cytoplasmic 2 [K05692]
PRKCI (106828693): protein kinase C iota type isoform X1 [K06069; EC 2.7.11.13]
PALS1 (106827799): MAGUK p55 subfamily member 5 [K06091]
PARD6A (106822510): partitioning defective 6 homolog alpha isoform X1 [K06093]
PARD6B (106824882): partitioning defective 6 homolog beta [K06093]
PARD6G (106825440): partitioning defective 6 homolog gamma [K06093]
LLGL2 (106830297): lethal(2) giant larvae protein [K06094]
LLGL1 (106837921): lethal(2) giant larvae protein [K06094]
MPDZ (106832670): multiple PDZ domain protein [K06095]
CCNE2 (106831458): G1/S-specific cyclin-E2 isoform X1 [K06626]
CCNE1 (106832401): G1/S-specific cyclin-E1 isoform X1 [K06626]
YWHAE (106822015): 14-3-3 protein epsilon isoform X1 [K06630]
MOB1A (106823853): MOB kinase activator 1 [K06685]
MOB1B (106835118): MOB kinase activator 1 [K06685]
LATS2 (106828564): serine/threonine-protein kinase LATS2 isoform X1 [K08791; EC 2.7.11.1]
LATS1 (106837214): serine/threonine-protein kinase LATS1 [K08791; EC 2.7.11.1]
CSNK1E (106837615): casein kinase I isoform X1 [K08960; EC 2.7.11.1]
TSHZ2 (106825487): teashirt homolog 2 isoform X1 [K09236]
TSHZ1 (106833151): teashirt homolog 1 isoform X1 [K09236]
TSHZ3 (106843390): teashirt homolog 3 [K09236]
TEAD4 (106831442): transcriptional enhancer factor TEF-3 [K09448]
TEAD1 (106833087): transcriptional enhancer factor TEF-1 isoform X1 [K09448]
TEAD3 (106834630): transcriptional enhancer factor TEF-5 isoform X1 [K09448]
TEAD2 (106838284): transcriptional enhancer factor TEF-4 isoform X1 [K09448]
RASSF4 (106842912): Ras association domain-containing protein 2/4 [K09851]
RASSF2 (106847677): Ras association domain-containing protein 2/4 [K09851]
TP63 (106832554): tumor protein 63 isoform X3 [K10149]
DLG1 (106848317): disks large protein 1 [K12076]
SCRIB (106841851): protein scribble [K16175]
YWHAB (106843008): 14-3-3 protein beta/alpha isoform X1 [K16197]
YWHAQ (106847477): 14-3-3 protein theta [K16197]
YWHAZ (106847839): 14-3-3 protein zeta/delta [K16197]
DCHS2 (106821795): protocadherin-16/23 [K16507]
DCHS1 (106838176): protocadherin-16/23 [K16507]
FAT4 (106825472): protocadherin Fat 4 [K16669]
LIX1L (106847652): LIX1-like protein [K16673]
FJX1 (106837511): four-jointed box protein 1 [K16674]
ZDHHC14 (106834938): palmitoyltransferase ZDHHC14 isoform X2 [K16675; EC 2.3.1.225]
ZDHHC18 (106839912): palmitoyltransferase ZDHHC18 isoform X1 [K16675; EC 2.3.1.225]
LPP (106832552): lipoma-prefererred partner [K16676]
CRB1 (106823395): protein crumbs [K16681]
CRB2 (106830800): protein crumbs [K16681]
WTIP (106829145): LIM domain-containing protein [K16682]
LIMD1 (106838400): LIM domain-containing protein [K16682]
AJUBA (106840652): LIM domain-containing protein [K16682]
NF2 (106827333): merlin [K16684]
WWC1 (106837377): protein KIBRA [K16685]
SAV1 (106839502): scaffold protein salvador [K16686]
YAP1 (106845874): transcriptional coactivator YAP1 [K16687]
DLG5 (106828487): discs large protein 5 [K24050]
